Myo-inositol degradation into acetyl-CoA in Cohnella herbarum

Class: Polyol metabolism. Proteins placed by automatic annotation (unreviewed entries).

Sub-pathway: acetyl-CoA from myo-inositol
Step 5 of 7: 5-dehydro-2-deoxygluconokinase (EC 2.7.1.92). Genes: iolC (HH215_31555, A0A7Z2VQ65)
  5-dehydro-2-deoxy-D-gluconate + ATP = 6-phospho-5-dehydro-2-deoxy-D-gluconate + ADP + H(+) [RHEA:13497]
Step 7 of 7: methylmalonate-semialdehyde dehydrogenase (CoA acylating) (EC 1.2.1.27). Genes: iolA (HH215_31565, A0A7Z2VQG4)
  2-methyl-3-oxopropanoate + NAD(+) + CoA + H2O = propanoyl-CoA + hydrogencarbonate + NADH + H(+) [RHEA:20804]
  3-oxopropanoate + NAD(+) + CoA + H2O = hydrogencarbonate + acetyl-CoA + NADH + H(+) [RHEA:76615]
